Organism: Blattabacterium Blattella germanica Bge Alboraia, genome GCF_000022605.2 (Bacteroidota); 2 of 7 orthologous groups of one pathway present.

- Dut, dUTP pyrophosphatase (dUTPase) (COG0756; EC 3.6.1.23): BLBBGE_RS02985 (WP_012841121.1, 126 aa), BLBBGE_RS03110 (WP_013904768.1, 129 aa)
  dUTP + H2O = dUMP + diphosphate + H(+)
- ThyA, Thymidylate synthase (COG0207; EC 2.1.1.45): BLBBGE_RS02465 (WP_012841020.1, 264 aa)
  dUMP + (6R)-5,10-methylene-5,6,7,8-tetrahydrofolate = 7,8-dihydrofolate + dTMP
Not found in this genome: NrdD (COG1328), Dcd (COG0717), Dut2 (COG4508), ThyX (COG1351), Tmk (COG0125)

Pathway or system: Thymidylate biosynthesis.
